Pathway: ABC transporters - Kyrpidia spormannii
KEGG pathway kyr02010
Organism: Kyrpidia spormannii (Prokaryotes > Bacteria > Bacilli > Kyrpidia)
The steps and any description are KEGG's general ones. This genome's genes are matched to them by orthology.
Class: Environmental Information Processing > Membrane transport

Interactions and regulation (reference wiring, genes placed by orthology)
Orthophosphate is linked to the complex of CVV65_12585 [pstB] + pstA + pstC + pstS (relation type not given).
L-Glutamine is linked to the complex of CVV65_00615 [glnQ] + CVV65_00610 [glnP] + CVV65_00605 [glnH] (relation type not given).
Orthophosphoric monoester is linked to the complex of phnC + phnE + CVV65_15375 [phnD] (relation type not given).
Lipo-oligosaccharide is linked to the complex of CVV65_03225 [nodI] + CVV65_03230 [nodJ] (relation type not given).
Sodium cation is linked to the complex of CVV65_15555 [natA] + CVV65_15550 [natB] (relation type not given).
Molybdate is linked to the complex of CVV65_08080 [modC] + modB + modA (relation type not given).
2-Aminoethylphosphonate is linked to the complex of CVV65_06360 [phnV] + CVV65_06355 [phnT] + CVV65_06350 [phnS] (relation type not given).
Heme is linked to the complex of CVV65_13275 [ccmA] + CVV65_13280 [ccmB] + CVV65_13285 [ccmC] (relation type not given).
Maltose/Maltodextrin is linked to CVV65_11890 [msmX] (relation type not given).
Galactose oligosaccharide/Cyclomaltodextrin/Maltodextrin is linked to CVV65_11890 [msmX] (relation type not given).
L-Valine/L-Leucine/L-Isoleucine is linked to the complex of livF group (livF, CVV65_07885 [livF], CVV65_10115 [livF], CVV65_11405 [livF], CVV65_14965 [livF], CVV65_15230 [livF]) + livG group (livG, CVV65_08540 [livG], CVV65_08240 [livG], CVV65_10120 [livG], CVV65_11400 [livG], CVV65_14960 [livG], CVV65_15225 [livG]) + CVV65_07895 [livM] group (CVV65_07895 [livM], CVV65_08245 [livM], CVV65_10125 [livM], CVV65_11395 [livM], CVV65_14955 [livM], CVV65_15220 [livM]) + CVV65_07900 [livH] group (CVV65_07900 [livH], CVV65_08250 [livH], CVV65_08545 [livH], CVV65_10130 [livH], CVV65_11390 [livH], CVV65_14950 [livH], CVV65_15215 [livH]) + CVV65_07905 [livK] group (CVV65_07905 [livK], CVV65_08255 [livK], CVV65_08265 [livK], CVV65_08550 [livK], CVV65_10135 [livK], CVV65_11385 [livK], CVV65_14945 [livK], CVV65_15210 [livK]) (relation type not given).
Melibiose/Raffinose/Isomaltotriose is linked to CVV65_11890 [msmX] (relation type not given).
Mannitol/D-Sorbitol is linked to CVV65_11890 [msmX] (relation type not given).
D-Methionine is linked to the complex of CVV65_06530 [metN] + CVV65_06525 [metI] + CVV65_06520 [metQ] (relation type not given).
Sucrose/Maltose/alpha,alpha-Trehalose is linked to CVV65_11890 [msmX] (relation type not given).
Oligopeptide is linked to CVV65_12100 [oppA] (relation type not given).
Cellobiose is linked to CVV65_11890 [msmX] (relation type not given).
alpha-1,5-L-Arabinobiose/alpha-1,5-L-Arabinotriose/alpha-1,5-L-Arabinotetraose is linked to CVV65_11890 [msmX] (relation type not given).
Chitobiose is linked to CVV65_11890 [msmX] (relation type not given).
D-Glucose/D-Mannose is linked to CVV65_11890 [msmX] (relation type not given).
D-Xylose is linked to the complex of CVV65_09425 [xylG] + CVV65_09420 [xylH] + CVV65_09430 [xylF] (relation type not given).
Cobalt ion is linked to the complex of cbiQ + CVV65_04100 [cbiM] + CVV65_04115 [cbiO] + CVV65_04105 [cbiN] (relation type not given).
Nickel is linked to the complex of cbiQ + CVV65_04100 [cbiM] + CVV65_04115 [cbiO] (relation type not given).
Biotin is linked to CVV65_03645 [bioY] (relation type not given).
Biotin is linked to the complex of CVV65_03635 [ecfT]/CVV65_15035 [ecfT] + CVV65_03645 [bioY] + CVV65_15040 [ecfA2] (relation type not given).
sn-Glycerol 3-phosphate is linked to the complex of CVV65_02795 [ugpE] + CVV65_02800 [ugpA] + CVV65_02810 [ugpB] (relation type not given).

Genes
modA (CVV65_08070): molybdate ABC transporter substrate-binding protein [K02020]
modB (CVV65_08075): molybdate ABC transporter permease subunit [K02018]
CVV65_08080: ABC transporter [K02017; EC 7.3.2.5]
CVV65_06350: 2-aminoethylphosphonate ABC transporter substrate-binding protein [K11081]
CVV65_06360: phosphonate ABC transporter permease [K11082]
CVV65_06355: 2-aminoethylphosphonate ABC transport system ATP-binding subunit PhnT [K11084]
CVV65_11890: sugar ABC transporter ATP-binding protein [K10112; EC 7.5.2.-]
CVV65_09430: sugar ABC transporter substrate-binding protein [K10543]
CVV65_09420: ABC transporter permease [K10544]
CVV65_09425: sugar ABC transporter ATP-binding protein [K10545; EC 7.5.2.10]
CVV65_02810: ABC transporter substrate-binding protein [K05813]
CVV65_02800: ABC transporter permease [K05814]
CVV65_02795: carbohydrate ABC transporter permease [K05815]
pstS (CVV65_12600): phosphate ABC transporter substrate-binding protein PstS [K02040]
pstC (CVV65_12575): phosphate ABC transporter permease subunit PstC [K02037]
pstA (CVV65_12570): phosphate ABC transporter, permease protein PstA [K02038]
CVV65_12585: phosphate ABC transporter ATP-binding protein [K02036; EC 7.3.2.1]
CVV65_15375: phosphate/phosphite/phosphonate ABC transporter substrate-binding protein [K02044]
phnE (CVV65_15360): phosphonate ABC transporter, permease protein PhnE [K02042]
phnE (CVV65_15365): phosphonate ABC transporter, permease protein PhnE [K02042]
phnC (CVV65_15370): phosphonate ABC transporter ATP-binding protein [K02041; EC 7.3.2.2]
CVV65_00605: basic amino acid ABC transporter substrate-binding protein [K10036]
CVV65_00610: nickel transporter [K10037]
CVV65_00615: peptide ABC transporter ATP-binding protein [K10038; EC 7.4.2.1]
CVV65_07905: ethanolamine utilization protein EutJ [K01999]
CVV65_08255: hypothetical protein [K01999]
CVV65_08265: hypothetical protein [K01999]
CVV65_08550: ABC transporter substrate-binding protein [K01999]
CVV65_10135: hypothetical protein [K01999]
CVV65_11385: ABC transporter substrate-binding protein [K01999]
CVV65_14945: hypothetical protein [K01999]
CVV65_15210: ABC transporter substrate-binding protein [K01999]
CVV65_07900: branched-chain amino acid ABC transporter permease [K01997]
CVV65_08250: branched-chain amino acid ABC transporter permease [K01997]
CVV65_08545: branched-chain amino acid ABC transporter permease [K01997]
CVV65_10130: amino acid ABC transporter permease [K01997]
CVV65_11390: branched-chain amino acid ABC transporter permease [K01997]
CVV65_14950: hypothetical protein [K01997]
CVV65_15215: branched-chain amino acid ABC transporter permease [K01997]
CVV65_07895: branched-chain amino acid ABC transporter permease [K01998]
CVV65_08245: branched-chain amino acid ABC transporter permease [K01998]
CVV65_08540: branched-chain amino acid ABC transporter permease [K01995]
CVV65_10125: branched-chain amino acid ABC transporter permease [K01998]
CVV65_11395: branched-chain amino acid ABC transporter permease [K01998]
CVV65_14955: branched-chain amino acid ABC transporter permease [K01998]
CVV65_15220: branched-chain amino acid ABC transporter permease [K01998]
livG (CVV65_07890): high-affinity branched-chain amino acid ABC transporter ATP-binding protein LivG [K01995]
CVV65_08240: branched-chain amino acid ABC transporter [K01995]
livG (CVV65_08535): high-affinity branched-chain amino acid ABC transporter ATP-binding protein LivG [K01995]
CVV65_10120: ABC transporter ATP-binding protein [K01995]
CVV65_11400: ABC transporter ATP-binding protein [K01995]
CVV65_14960: ABC transporter ATP-binding protein [K01995]
CVV65_15225: hypothetical protein [K01995]
CVV65_07885: ABC transporter ATP-binding protein [K01996]
livF (CVV65_08530): branched-chain amino acid ABC transporter ATP-binding protein [K01996]
CVV65_10115: ABC transporter ATP-binding protein [K01996]
CVV65_11405: ABC transporter ATP-binding protein [K01996]
CVV65_14965: ABC transporter ATP-binding protein [K01996]
CVV65_15230: ABC transporter ATP-binding protein [K01996]
CVV65_06520: methionine ABC transporter substrate-binding protein [K02073]
CVV65_06525: metal ABC transporter permease [K02072]
CVV65_06530: methionine ABC transporter ATP-binding protein [K02071]
CVV65_12100: peptide ABC transporter substrate-binding protein [K15580]
CVV65_04105: energy-coupling factor ABC transporter substrate-binding protein [K02009]
CVV65_04100: cobalamin biosynthesis protein CbiM [K02007]
cbiQ (CVV65_04110): cobalt ECF transporter T component CbiQ [K02008]
CVV65_04115: energy-coupling factor ABC transporter ATP-binding protein [K02006]
CVV65_03645: hypothetical protein [K03523]
CVV65_03635: hypothetical protein [K16785]
CVV65_15035: energy-coupling factor transporter transmembrane protein EcfT [K16785]
CVV65_15040: energy-coupling factor ABC transporter ATP-binding protein [K16787; EC 7.-.-.-]
CVV65_03230: ABC transporter permease [K09694]
CVV65_03225: ABC transporter [K09695]
CVV65_15550: ABC transporter permease [K09696]
CVV65_15555: ABC transporter ATP-binding protein [K09697; EC 7.2.2.4]
CVV65_04145: lantibiotic immunity ABC transporter MutE/EpiE family permease subunit [K20491]
CVV65_04150: lantibiotic immunity ABC transporter MutG family permease subunit [K20492]
CVV65_04140: lantibiotic ABC transporter ATP-binding protein [K20490]
CVV65_13285: cytochrome C assembly protein [K02195]
CVV65_13280: hypothetical protein [K02194]
CVV65_13275: sodium ABC transporter ATP-binding protein [K02193; EC 7.6.2.5]
CVV65_04085: ABC transporter permease [K19341]
CVV65_04090: ABC transporter ATP-binding protein [K19340]
CVV65_02400: cell division protein FtsX [K09811]
ftsE (CVV65_02395): cell division ATP-binding protein FtsE [K09812]
CVV65_03455: hypothetical protein [K16919]
CVV65_03450: hypothetical protein [K16921]
